A KEGG organism pathway
Organism: Trichophyton benhamiae (Eukaryotes > Fungi > Ascomycetes > Eurotiomycetes)
The steps and any description are KEGG's general ones. This genome's genes are matched to them by orthology.

Reactions:
- Dolichyl phosphate D-mannose + [Protein]-L-serine => (Man)1 (Ser/Thr)1. Dolichyl phosphate D-mannose + [Protein]-L-serine <=> Dolichyl phosphate + G13027 (R07620, EC 2.4.1.109). Catalysed by dolichyl-phosphate-mannose-protein mannosyltransferase: ARB_06487, ARB_07290, ARB_04255.

The pathway described above: Mannose type O-glycan biosynthesis - Trichophyton benhamiae
KEGG pathway abe00515
Class: Metabolism > Glycan biosynthesis and metabolism
